One subsystem of Oleispira_sp__MAG_03__testmultiplegenomes_RAST_fbamodel_SEED_model (TheMEMOLab/SalmonMicrobialGenomeAtlas_SMGA), a genome-scale metabolic model of Oleispira sp.: 3 reactions and 4 genes.
The model file names no subsystems; reactions are grouped by the subsystem or pathway that their identifiers have in BiGG, VMH, KEGG or MetaCyc, so a group may be only a fragment of its pathway.

reaction | equation | compartment | EC | gene rule | PMID
Propionyladenylate CoA propionyltransferase | CoA + Propionyladenylate -> AMP + H+ + Propionyl-CoA | cytosol_0 | 6.2.1.1, 6.2.1.17 | Oleispira_sp._MAG_03__testmultiplegenomes.RAST.CDS.9 or Oleispira_sp._MAG_03__testmultiplegenomes.RAST.CDS.2214 | -
propanoyl CoA phosphate propanoyltransferase | Phosphate + Propionyl-CoA <-> CoA + Propionyl phosphate | cytosol_0 | 2.3.1.-, 2.3.1.222, 2.3.1.8 | Oleispira_sp._MAG_03__testmultiplegenomes.RAST.CDS.2319 | -
aldose reductase (methylglyoxal) | NADPH + H+ + 2-Oxopropanal <-> NADP + Acetol | cytosol_0 | 1.1.1.- | Oleispira_sp._MAG_03__testmultiplegenomes.RAST.CDS.1252 | -

Subsystem: Propanoate metabolism